L-lysine biosynthesis via DAP pathway in Bifidobacterium callimiconis

Class: Amino-acid biosynthesis. Proteins placed by automatic annotation (unreviewed entries).

Sub-pathway: (S)-tetrahydrodipicolinate from L-aspartate
Step 1 of 4: aspartate kinase (EC 2.7.2.4). Genes: D2E23_1643 (A0A430FBW4)
  L-aspartate + ATP = 4-phospho-L-aspartate + ADP [RHEA:23776]
Step 2 of 4: aspartate-semialdehyde dehydrogenase (EC 1.2.1.11). Genes: asd (D2E23_1641, A0A430FBZ2)
  L-aspartate 4-semialdehyde + phosphate + NADP(+) = 4-phospho-L-aspartate + NADPH + H(+) [RHEA:24284]
Step 3 of 4: 4-hydroxy-tetrahydrodipicolinate synthase (EC 4.3.3.7). Genes: dapA (D2E23_0585, A0A430FGY1)
  L-aspartate 4-semialdehyde + pyruvate = (2S,4S)-4-hydroxy-2,3,4,5-tetrahydrodipicolinate + H2O + H(+) [RHEA:34171]
Step 4 of 4: 4-hydroxy-tetrahydrodipicolinate reductase (EC 1.17.1.8). Genes: dapB (D2E23_0588, A0A430FGR5)
  (S)-2,3,4,5-tetrahydrodipicolinate + NAD(+) + H2O = (2S,4S)-4-hydroxy-2,3,4,5-tetrahydrodipicolinate + NADH + H(+) [RHEA:35323]
  (S)-2,3,4,5-tetrahydrodipicolinate + NADP(+) + H2O = (2S,4S)-4-hydroxy-2,3,4,5-tetrahydrodipicolinate + NADPH + H(+) [RHEA:35331]

Sub-pathway: LL-2,6-diaminopimelate from (S)-tetrahydrodipicolinate (succinylase route)
Step 1 of 3: 2,3,4,5-tetrahydropyridine-2,6-dicarboxylate N-succinyltransferase (EC 2.3.1.117). Genes: dapD (D2E23_1581, A0A430FCM8)
  (S)-2,3,4,5-tetrahydrodipicolinate + succinyl-CoA + H2O = (S)-2-succinylamino-6-oxoheptanedioate + CoA [RHEA:17325]

Sub-pathway: DL-2,6-diaminopimelate from LL-2,6-diaminopimelate
Step 1 of 1: diaminopimelate epimerase (EC 5.1.1.7). Genes: dapF (D2E23_0816, A0A430FFB5)
  (2S,6S)-2,6-diaminopimelate = meso-2,6-diaminopimelate [RHEA:15393]

Sub-pathway: L-lysine from DL-2,6-diaminopimelate
Step 1 of 1: diaminopimelate decarboxylase (EC 4.1.1.20). Genes: lysA (D2E23_1070, A0A430FE96)
  meso-2,6-diaminopimelate + H(+) = L-lysine + CO2 [RHEA:15101]
